L-leucine biosynthesis in Cuspidothrix issatschenkoi CHARLIE-1

Class: Amino-acid biosynthesis. Proteins placed by automatic annotation (unreviewed entries).

Sub-pathway: L-leucine from 3-methyl-2-oxobutanoate
Step 1 of 4: 2-isopropylmalate synthase (EC 2.3.3.13). Genes: leuA (CUN59_06375, A0A2S6CWF3)
  3-methyl-2-oxobutanoate + acetyl-CoA + H2O = (2S)-2-isopropylmalate + CoA + H(+) [RHEA:21524]
Step 2 of 4: 3-isopropylmalate dehydratase (EC 4.2.1.33). Genes: leuC (CUN59_11760, A0A2S6CTW8), leuD (CUN59_11755, A0A2S6CTX1)
  (2R,3S)-3-isopropylmalate = (2S)-2-isopropylmalate [RHEA:32287]
Step 3 of 4: 3-isopropylmalate dehydrogenase (EC 1.1.1.85). Genes: leuB (CUN59_04915, A0A2S6CXE9)
  (2R,3S)-3-isopropylmalate + NAD(+) = 4-methyl-2-oxopentanoate + CO2 + NADH [RHEA:32271]
